L-valine degradation in Trichomalopsis sarcophagae

Class: Amino-acid degradation. Proteins placed by automatic annotation (unreviewed entries).

Member: 3-hydroxyisobutyrate dehydrogenase (EC 1.1.1.31). Genes: TSAR_007964 (A0A232F4U2)
  3-hydroxy-2-methylpropanoate + NAD(+) = 2-methyl-3-oxopropanoate + NADH + H(+) [RHEA:17681]
Member: 3-hydroxyisobutyryl-CoA hydrolase (EC 3.1.2.4). Genes: TSAR_011801 (A0A232EEV1)
  3-hydroxy-2-methylpropanoyl-CoA + H2O = 3-hydroxy-2-methylpropanoate + CoA + H(+) [RHEA:20888]
